Aflatoxin biosynthesis in Anopheles gambiae str. PEST
Subsystem of Path2Models BMID000000141627, a genome-scale metabolic model of Anopheles gambiae str. PEST. It holds 1 reaction and 1 gene.
The model assigns no subsystems; reactions are grouped by the KEGG pathway of their KEGG reaction, so a group may be only a fragment of its pathway. Arrows are two-way because the pipeline did not curate directions.

1. Acetyl-CoA:carbon-dioxide ligase (ADP-forming) (MNXR358_i), EC 6.4.1.2
   H(+) + malonyl-CoA(5-) + ADP + phosphate <=> acetyl-CoA(4-) + ATP + bicarbonate  (intracellular)
   Genes: AgaP_AGAP005175